A KEGG organism pathway
Organism: Shigella boydii CDC 3083-94 (serotype 18) (Prokaryotes > Bacteria > Enterobacteria > Shigella)
Projected from a reference pathway through KEGG orthologs, so not all of it need apply to this organism.

[Genes]
- ppiA (SbBS512_E3738): peptidyl-prolyl cis-trans isomerase A [K03767; EC 5.2.1.8]

This pathway is Viral life cycle - HIV-1 - Shigella boydii CDC 3083-94 (serotype 18).
KEGG pathway sbc03250
Class: Genetic Information Processing > Information processing in viruses
